One subsystem of Path2Models BMID000000140447, a genome-scale metabolic model of Photorhabdus asymbiotica subsp. asymbiotica (strain ATCC 43949 / 3105-77): 1 reaction.
The model assigns no subsystems; reactions are grouped by the KEGG pathway of their KEGG reaction, so a group may be only a fragment of its pathway. Arrows are two-way because the pipeline did not curate directions.

reaction | equation | compartment | EC | gene rule | PMID
Protocatechuate:oxygen 3,4-oxidoreductase (decyclizing) | 2 H(+) + 3-carboxy-cis,cis-muconate(3-) <=> 3,4-dihydroxybenzoate + dioxygen | intracellular | 1.13.11.3 | - | -

Subsystem: Polycyclic aromatic hydrocarbon degradation